Organism: Aestuariibaculum marinum. Proteins placed by automatic annotation (unreviewed entries).

Member: UDP-3-O-(3-hydroxymyristoyl)glucosamine N-acyltransferase (EC 2.3.1.191). Genes: lpxD (ICJ85_01915, A0A8J6PTG0), lpxD (ICJ85_14135, A0A8J6PZI2)
  a UDP-3-O-[(3R)-3-hydroxyacyl]-alpha-D-glucosamine + a (3R)-hydroxyacyl-[ACP] = a UDP-2-N,3-O-bis[(3R)-3-hydroxyacyl]-alpha-D-glucosamine + holo-[ACP] + H(+) [RHEA:53836]

Pathway: LPS lipid A biosynthesis (bacterial outer membrane biogenesis) in Aestuariibaculum marinum.
